One subsystem of Gut microbiome atlas model msp_1679, a genome-scale metabolic model of unclassified Niameybacter (metagenomic species pangenome msp_1679): 3 reactions.
The model file names no subsystems; reactions are grouped by the subsystem or pathway that their identifiers have in BiGG, VMH, KEGG or MetaCyc, so a group may be only a fragment of its pathway.

1. 4-hydroxybenzoate,NADPH:oxygen oxidoreductase (1-hydroxylating,, EC 1.14.13.64
   NADPH + O2 + 2 H+ + 4-Hydroxybenzoate → H2O + NADP + CO2 + Quinol  (cytosol)

2. 2-hydroxymuconic semi-aldehyde, EC 3.7.1.9
   H2O + 2-Hydroxymuconic semialdehyde → Formate + H+ + Oxopent-4-enoate  (cytosol)

3. Glutaconyl-1-CoA carboxy-lyase, EC 4.1.1.70
   H+ + Glutaconyl-1-CoA → CO2 + Crotonyl-CoA  (cytosol)

Subsystem: Benzoate degradation